Glutamine biosynthesis in Idiomarina loihiensis L2TR

Genome GCF_000008465.1 (Gammaproteobacteria); 6 of 6 orthologous groups present.

- GdhA, Glutamate dehydrogenase (COG0334; EC 1.4.1.2;EC 1.4.1.4): IL_RS06750 (WP_011234560.1, 345 aa), IL_RS12010 (WP_011235564.1, 450 aa)
  L-glutamate + NAD(+) + H2O = 2-oxoglutarate + NH4(+) + NADH + H(+); L-glutamate + NADP(+) + H2O = 2-oxoglutarate + NH4(+) + NADPH + H(+)
- GlnA, Glutamine synthetase (COG0174; EC 6.3.1.2): IL_RS12500 (WP_011235662.1, 469 aa)
  L-glutamate + NH4(+) + ATP = L-glutamine + ADP + phosphate + H(+)
- GltB1, Glutamate synthase domain 1 (COG0067; EC 1.4.1.13): IL_RS05505 (WP_011234326.1, 1488 aa)
  2 L-glutamate + NADP(+) = L-glutamine + 2-oxoglutarate + NADPH + H(+)
- GltB2, Glutamate synthase domain 2 (COG0069; EC 1.4.1.13): IL_RS05505 (WP_011234326.1, 1488 aa), IL_RS13225 (WP_011235801.1, 503 aa)
  2 L-glutamate + NADP(+) = L-glutamine + 2-oxoglutarate + NADPH + H(+)
- GltB3, Glutamate synthase domain 3 (COG0070; EC 1.4.1.13): IL_RS05505 (WP_011234326.1, 1488 aa)
  2 L-glutamate + NADP(+) = L-glutamine + 2-oxoglutarate + NADPH + H(+)
- GltD, NADPH-dependent glutamate synthase small chain (COG0493; EC 1.4.1.13): IL_RS05500 (WP_011234325.1, 473 aa), IL_RS08950 (WP_016341370.1, 673 aa)
  2 L-glutamate + NADP(+) = L-glutamine + 2-oxoglutarate + NADPH + H(+)
